A KEGG organism pathway
Organism: Xenorhabdus poinarii (Prokaryotes > Bacteria > Enterobacteria > Xenorhabdus)
Genes are placed on KEGG's reference pathway by orthology. The organism may not use every step.

Reactions:
  L-Glutamate => L-Glutamyl 5-phosphate. ATP + L-Glutamate <=> ADP + L-Glutamyl 5-phosphate (R00239, EC 2.7.2.11). Catalysed by glutamate 5-kinase: proB (XPG1_2494).
  L-Glutamyl 5-phosphate => L-Glutamate 5-semialdehyde. L-Glutamate 5-semialdehyde + Orthophosphate + NADP+ <=> L-Glutamyl 5-phosphate + NADPH + H+ (R03313, EC 1.2.1.41). Catalysed by glutamate-5-semialdehyde dehydrogenase: proA (XPG1_2493).

This pathway is Carbapenem biosynthesis - Xenorhabdus poinarii.
KEGG pathway xpo00332
Class: Metabolism > Biosynthesis of other secondary metabolites
